L484_001049 targets
Morus notabilis, PlantRegMap

Method: promoter motif matches that lie in conserved elements or pass the FunTFBS conservation filter

Targets with a functional binding site (FunTFBS) (18):
hypothetical L484_001600 L484_002226 L484_003571 L484_004667 L484_005098 L484_005927 L484_006843 L484_008881 L484_010913 L484_010916 L484_011629 L484_011941 L484_013496 L484_013515 L484_015338 L484_021265 L484_025730

Targets with a motif in a conserved element (214):
L484_001239, L484_001516, L484_001880, L484_002049, L484_002185, L484_002327, L484_002380, L484_002532, L484_002533, L484_002744, L484_002889, L484_003002, L484_003015, L484_003379, L484_003449, L484_003506, L484_003577, L484_003583, L484_003617, L484_003899, L484_004090, L484_004279, L484_004484, L484_004819, L484_004986,
L484_005073, L484_005221, L484_005241, L484_005532, L484_005637, L484_005643, L484_005776, L484_005859, L484_005965, L484_005973, L484_006079, L484_006218, L484_006402, L484_006405, L484_006610, L484_006653, L484_006906, L484_006911, L484_007221, L484_007339, L484_007459, L484_007463, L484_007535, L484_007590, L484_007651,
L484_007676, L484_007677, L484_008004, L484_008068, L484_008202, L484_008304, L484_008376, L484_008408, L484_008419, L484_008458, L484_008541, L484_008542, L484_008583, L484_008873, L484_008990, L484_009127, L484_009380, L484_009836, L484_010037, L484_010231, L484_010270, L484_010407, L484_010485, L484_010704, L484_010912,
L484_010915, L484_010922, L484_011016, L484_011279, L484_011283, L484_011424, L484_011512, L484_011658, L484_011664, L484_011699, L484_011893, L484_012105, L484_012473, L484_012603, L484_012657, L484_013083, L484_013214, L484_013248, L484_013324, L484_013346, L484_013374, L484_013389, L484_013518, L484_013749, L484_013919,
L484_014097, L484_014160, L484_014275, L484_014308, L484_014335, L484_014398, L484_014446, L484_014447, L484_014619, L484_014637, L484_014944, L484_015015, L484_015019, L484_015119, L484_015294, L484_015308, L484_015651, L484_015758, L484_015830, L484_015933, L484_016042, L484_016061, L484_016063, L484_016119, L484_016278,
L484_016332, L484_016468, L484_016475, L484_016722, L484_016737, L484_016902, L484_017016, L484_017116, L484_017202, L484_017255, L484_017292, L484_017402, L484_017547, L484_017548, L484_017655, L484_018019, L484_018020, L484_018052, L484_018222, L484_018373, L484_018607, L484_018619, L484_018621, L484_018786, L484_019188,
L484_019189, L484_019190, L484_019446, L484_019507, L484_019538, L484_019819, L484_019959, L484_020029, L484_020164, L484_020166, L484_020215, L484_020700, L484_020827, L484_021310, L484_021344, L484_021484, L484_021540, L484_021852, L484_022003, L484_022167, L484_022279, L484_022318, L484_022323, L484_022334, L484_022438,
L484_022623, L484_023110, L484_023312, L484_023363, L484_023806, L484_023981, L484_024017, L484_024049, L484_024657, L484_024922, L484_024957, L484_024980, L484_025171, L484_025462, L484_025493, L484_025617, L484_025665, L484_025691, L484_026094, L484_026134, L484_026149, L484_026240, L484_026287, L484_026379, L484_026593,
L484_026673, L484_026739, L484_026774, L484_026846, L484_026875, L484_026920, L484_027016, L484_027170, L484_027262, L484_027267, L484_027423, L484_027500, L484_027829, Protein
